L-alanine degradation via dehydrogenase pathway in Humibacillus xanthopallidus

Class: Amino-acid degradation. Proteins placed by automatic annotation (unreviewed entries).

Sub-pathway: NH(3) and pyruvate from L-alanine
Step 1 of 1: alanine dehydrogenase (EC 1.4.1.1). Genes: FBY41_3402 (A0A543HI91)
  L-alanine + NAD(+) + H2O = pyruvate + NH4(+) + NADH + H(+) [RHEA:18405]
